Organism: Pisum sativum
Source: MapMan bin assignment (PLAZA 5.0)

Component CPSF160/Yhh1 (2):
Psat1g115120, Psat1g115160

Phosphatase component Ssu72 (1):
Psat1g028800

Component CPSF100/Ydh1 (2):
Psat0s1874g0200, Psat0s2150g0160

Nuclease component CPSF73-I (1):
Psat3g090080

Nuclease component CPSF73-II (1):
Psat6g046600

Component CPSF30/Yth1 (1):
Psat1g168520

Component Fip1 (1):
Psat1g022120

Component Pfs2/FY (1):
Psat4g192120

Ubiquitin ligase component PQT3/MPE1 (3):
Psat5g188640, Psat2g178240, Psat4g074080

Component Symplekin/Pta1 (4):
Psat2g029240, Psat5g017960, Psat5g138240, Psat7g245160

MapMan bin: RNA processing > RNA 3'-end processing > mRNA polyadenylation > Cleavage and Polyadenylation Specificity Factor (CPSF) complex
Identifier: 16.3.1.2
Parent bin: RNA processing > RNA 3'-end processing > mRNA polyadenylation
Child terms with annotated genes: RNA processing > RNA 3'-end processing > mRNA polyadenylation > Cleavage and Polyadenylation Specificity Factor (CPSF) complex > component CPSF160/Yhh1 (2); RNA processing > RNA 3'-end processing > mRNA polyadenylation > Cleavage and Polyadenylation Specificity Factor (CPSF) complex > phosphatase component Ssu72 (1); RNA processing > RNA 3'-end processing > mRNA polyadenylation > Cleavage and Polyadenylation Specificity Factor (CPSF) complex > component CPSF100/Ydh1 (2); RNA processing > RNA 3'-end processing > mRNA polyadenylation > Cleavage and Polyadenylation Specificity Factor (CPSF) complex > nuclease component CPSF73-I (1); RNA processing > RNA 3'-end processing > mRNA polyadenylation > Cleavage and Polyadenylation Specificity Factor (CPSF) complex > nuclease component CPSF73-II (1); RNA processing > RNA 3'-end processing > mRNA polyadenylation > Cleavage and Polyadenylation Specificity Factor (CPSF) complex > component CPSF30/Yth1 (1); RNA processing > RNA 3'-end processing > mRNA polyadenylation > Cleavage and Polyadenylation Specificity Factor (CPSF) complex > component Fip1 (1); RNA processing > RNA 3'-end processing > mRNA polyadenylation > Cleavage and Polyadenylation Specificity Factor (CPSF) complex > component Pfs2/FY (1); RNA processing > RNA 3'-end processing > mRNA polyadenylation > Cleavage and Polyadenylation Specificity Factor (CPSF) complex > ubiquitin ligase component PQT3/MPE1 (3); RNA processing > RNA 3'-end processing > mRNA polyadenylation > Cleavage and Polyadenylation Specificity Factor (CPSF) complex > component Symplekin/Pta1 (4)
